Path2Models BMID000000142775: Reactions with no subsystem
Organism: Phaeobacter gallaeciensis (strain ATCC 700781 / DSM 17395 / CIP 105210 / NBRC 16654 / BS107)
23 reactions and 46 genes.

reaction | equation | compartment | EC | gene rule | PMID
succinate:acceptor oxidoreductase | AH2 + fumarate(2-) ⇌ succinate(2-) + an oxidized electron acceptor | intracellular | 1.3.99.1 | PGA1_c03740 or PGA1_c03750 or PGA1_c03760 or PGA1_c03780 | -
O3-acetyl-L-serine:thiosulfate 2-amino-2-carboxyethyltransferase (reducing, L-cysteine-forming) | H(+) + thioredoxin + trioxidosulfanidosulfate(1-) + O-acetyl-L-serine zwitterion ⇌ thioredoxin disulfide + acetate + L-cysteine zwitterion + HSO(3)(-) | intracellular | 2.5.1.47, 2.5.1.49, 4.2.99.8 | PGA1_c13950 or PGA1_c07640 | -
citrate oxaloacetate-lyase (forming acetate from the pro-S carboxymethyl group of citrate) | citrate ⇌ acetate + oxaloacetate | intracellular | 4.1.3.6 | PGA1_c16970 or PGA1_c28860 | -
methanol:hydrogen-peroxide oxidoreductase | 2 H2O + formaldehyde ⇌ methanol + hydrogen peroxide | intracellular | 1.11.1.21, 1.11.1.6, 1.11.1.7 | PGA1_78p00050 | -
Cystathionine L-homocysteine-lyase (deaminating) | H2O + cystathionine ⇌ homocysteine zwitterion + NH4(+) + pyruvate | intracellular | 4.4.1.8 | PGA1_c00860 | -
2-Acetolactate pyruvate-lyase (carboxylating) | pyruvate + 2-Hydroxyethyl-ThPP ⇌ H(+) + 2-acetyllactate + Thiamine diphosphate | intracellular | 2.2.1.6 | PGA1_262p02320 or PGA1_c12350 or PGA1_c19360 or PGA1_c20210 or PGA1_c20220 | -
pyruvate:NAD+ 2-oxidoreductase (CoA-acetylating) | CoA + pyruvate + NAD(+) ⇌ NADH(2-) + CO(2) + acetyl-CoA(4-) | intracellular | 1.2.1.-, 1.2.1.51, 1.2.4.1, 1.8.1.4, 2.3.1.12 | PGA1_78p00260 or PGA1_c03550 or PGA1_c16590 or PGA1_c17390 or PGA1_c17550 or PGA1_c17560 or PGA1_c17570 or PGA1_c23140 or PGA1_c23150 or PGA1_c23180 or PGA1_c23190 | -
Acetyl-CoA:carbon-dioxide ligase (ADP-forming) | acetyl-CoA(4-) + Carboxybiotin-carboxyl-carrier protein ⇌ malonyl-CoA(5-) + Holo-[carboxylase] | intracellular | 6.4.1.2 | PGA1_c12600 or PGA1_c12610 or PGA1_c30540 or PGA1_c31690 | -
biotin-carboxyl-carrier-protein:carbon-dioxide ligase (ADP-forming) | ATP + bicarbonate + Holo-[carboxylase] ⇌ Carboxybiotin-carboxyl-carrier protein + ADP + phosphate | intracellular | 6.3.4.14 | PGA1_c12600 or PGA1_c12610 or PGA1_c30540 or PGA1_c31690 | -
Tetrahydrosarcinapterin + Acetyl-CoA <=> 5-Methyl-H4SPT + CoA + CO | 5,6,7,8-tetrahydrosarcinapterin + acetyl-CoA(4-) ⇌ 5-methyltetrahydrosarcinapterin(4-) + CoA + carbon monoxide(1+) | intracellular | 2.3.1.- | PGA1_c16210 or PGA1_c20860 or PGA1_c20880 | -
3-methyl-2-oxobutanoate:[dihydrolipoyllysine-residue (2-methylpropanoyl)transferase] lipoyllysine 2-oxidoreductase (decarboxylating, acceptor-2-methylpropanoylating) | H(+) + 3-methyl-2-oxobutanoate + Enzyme N6-(lipoyl)lysine ⇌ CO(2) + [Dihydrolipoyllysine-residue (2-methylpropanoyl)transferase] S-(2-methylpropanoyl)dihydrolipoyllysine | intracellular | 1.2.4.4 | PGA1_c33640 | -
(S)-3-Methyl-2-oxopentanoate:[dihydrolipoyllysine-residue (2-methylpropanoyl)transferase] lipoyllysine 2-oxidoreductase (decarboxylating, acceptor-2-methylpropanoylating) | H(+) + (S)-3-methyl-2-oxovalerate + Enzyme N6-(lipoyl)lysine ⇌ CO(2) + [Dihydrolipoyllysine-residue (2-methylpropanoyl)transferase] S-(2-methylbutanoyl)dihydrolipoyllysine | intracellular | 1.2.4.4 | PGA1_c33640 | -
4-methyl-2-oxopentanoate:[dihydrolipoyllysine-residue (2-methylpropanoyl)transferase] lipoyllysine 2-oxidoreductase (decarboxylating, acceptor-2-methylpropanoylating) | H(+) + 4-methyl-2-oxopentanoate + Enzyme N6-(lipoyl)lysine ⇌ CO(2) + [Dihydrolipoyllysine-residue (2-methylpropanoyl)transferase] S-(3-methylbutanoyl)dihydrolipoyllysine | intracellular | 1.2.4.4 | PGA1_c33640 | -
2-Oxoglutarate dehydrogenase complex | CoA + 2-oxoglutarate + NAD(+) ⇌ NADH(2-) + CO(2) + succinyl-CoA(5-) | intracellular | 1.2.1.52, 1.2.4.2, 1.8.1.4, 2.3.1.61 | PGA1_78p00260 or PGA1_c03550 or PGA1_c03590 or PGA1_c03600 or PGA1_c17390 or PGA1_c23190 | -
2-oxoglutarate:[dihydrolipoyllysine-residue succinyltransferase]-lipoyllysine 2-oxidoreductase (decarboxylating, acceptor-succinylating) | 2 H(+) + 2-oxoglutarate + Enzyme N6-(lipoyl)lysine ⇌ CO(2) + [Dihydrolipoyllysine-residue succinyltransferase] S-succinyldihydrolipoyllysine | intracellular | 1.2.4.2 | PGA1_78p00260 or PGA1_c03550 or PGA1_c03590 or PGA1_c03600 or PGA1_c17390 or PGA1_c23190 | -
R09094 | H(+) + formate ⇌ CO(2) + H2 | intracellular | - | PGA1_c25740 or PGA1_c27630 or PGA1_c27640 or PGA1_c27650 | -
RXN-13158.c | NAD(+) + (2R,3S)-3-isopropylmalate(2-) ⇌ NADH(2-) + CO(2) + 4-methyl-2-oxopentanoate | intracellular | 1.1.1.85 | PGA1_c29830 | -
L-Histidinol:NAD+ oxidoreductase | 3 H(+) + 2 NADH(2-) + L-histidine zwitterion ⇌ L-histidinol(1+) + H2O + 2 NAD(+) | intracellular | 1.1.1.23 | PGA1_c31190 | -
citrate hydroxymutase | isocitrate(3-) ⇌ citrate | intracellular | 4.2.1.3 | PGA1_c18830 | -
3-isopropylmalate dehydratase | (2S)-2-isopropylmalate(2-) ⇌ (2R,3S)-3-isopropylmalate(2-) | intracellular | 4.2.1.33 | PGA1_c29780 or PGA1_c29790 | -
BIOMASS_REACTION | glycine + L-tyrosine zwitterion + L-aspartate(1-) + L-lysinium(1+) + L-threonine zwitterion + L-isoleucine zwitterion + L-leucine zwitterion + L-valine zwitterion + L-argininium(1+) + L-asparagine zwitterion + glutamate(1-) + L-glutamine zwitterion + L-proline + L-histidine zwitterion + L-alanine zwitterion + L-serine + L-cysteine zwitterion + L-methionine zwitterion + L-phenylalanine + L-tryptophan zwitterion + AMP + GMP(3-) + CMP + UMP(2-) + dAMP + dGMP(2-) + dCMP(2-) + dTMP + glycogen + ATP → ADP + phosphate + biomass | biomass | - | - | -
R07465 | 2-iminoacetate + C15815 + L-tyrosine zwitterion ⇌ 4-methyl-5-(2-phosphonatooxyethyl)thiazole(2-) | intracellular | - | PGA1_c09070 | -
R07464 | 4-methyl-5-(2-phosphonatooxyethyl)thiazole(2-) ⇌ C15815 + 1-deoxy-D-xylulose 5-phosphate(2-) + L-tyrosine zwitterion | intracellular | - | PGA1_c09070 | -

Genes: PGA1_c03740, PGA1_c03750, PGA1_c03760, PGA1_c03780, PGA1_c12600, PGA1_c12610, PGA1_c30540, PGA1_c31690, PGA1_c13950, PGA1_c07640, PGA1_262p02320, PGA1_c12350, PGA1_c19360, PGA1_c20210, PGA1_c20220, PGA1_78p00050, PGA1_c09070, PGA1_c00860, PGA1_c33640, PGA1_c18830, PGA1_78p00260, PGA1_c03550, PGA1_c16590, PGA1_c17390, PGA1_c17550, PGA1_c17560, PGA1_c17570, PGA1_c23140, PGA1_c23150, PGA1_c23180, PGA1_c23190, PGA1_c03590, PGA1_c03600, PGA1_c16970, PGA1_c28860, PGA1_c16210, PGA1_c20860, PGA1_c20880, PGA1_c25740, PGA1_c27630, PGA1_c27640, PGA1_c27650, PGA1_c29830, PGA1_c29780, PGA1_c29790, PGA1_c31190